Dimethylallyl diphosphate biosynthesis in Candidatus Desulfovibrio trichonymphae

Class: Isoprenoid biosynthesis. Proteins placed by automatic annotation (unreviewed entries).

Sub-pathway: dimethylallyl diphosphate from (2E)-4-hydroxy-3-methylbutenyl diphosphate
Step 1 of 1: 4-hydroxy-3-methylbut-2-enyl diphosphate reductase (EC 1.17.7.4). Genes: ispH (RSDT_0604, A0A1J1DW69)
  isopentenyl diphosphate + 2 oxidized [2Fe-2S]-[ferredoxin] + H2O = (2E)-4-hydroxy-3-methylbut-2-enyl diphosphate + 2 reduced [2Fe-2S]-[ferredoxin] + 2 H(+) [RHEA:24488]
  dimethylallyl diphosphate + 2 oxidized [2Fe-2S]-[ferredoxin] + H2O = (2E)-4-hydroxy-3-methylbut-2-enyl diphosphate + 2 reduced [2Fe-2S]-[ferredoxin] + 2 H(+) [RHEA:24825]
